Organism: Prevotella aff. ruminicola Tc2-24. Proteins placed by automatic annotation (unreviewed entries).

Sub-pathway: N(1)-(5-phospho-D-ribosyl)glycinamide from 5-phospho-alpha-D-ribose 1-diphosphate
Step 1 of 2: amidophosphoribosyltransferase (EC 2.4.2.14). Genes: SAMN04487850_2061 (A0A1I0PZG3), SAMN04487850_2450 (A0A1I0QIR7)
  5-phospho-beta-D-ribosylamine + L-glutamate + diphosphate = 5-phospho-alpha-D-ribose 1-diphosphate + L-glutamine + H2O [RHEA:14905]
Step 2 of 2: phosphoribosylamine--glycine ligase (EC 6.3.4.13). Genes: purD (SAMN04487850_1821, A0A1I0PKB1)
  5-phospho-beta-D-ribosylamine + glycine + ATP = N(1)-(5-phospho-beta-D-ribosyl)glycinamide + ADP + phosphate + H(+) [RHEA:17453]

Sub-pathway: N(2)-formyl-N(1)-(5-phospho-D-ribosyl)glycinamide from N(1)-(5-phospho-D-ribosyl)glycinamide (10-formyl THF route)
Step 1 of 1: phosphoribosylglycinamide formyltransferase 1 (EC 2.1.2.2). Genes: purN (SAMN04487850_1513, A0A1I0P0M3)
  N(1)-(5-phospho-beta-D-ribosyl)glycinamide + (6R)-10-formyltetrahydrofolate = N(2)-formyl-N(1)-(5-phospho-beta-D-ribosyl)glycinamide + (6S)-5,6,7,8-tetrahydrofolate + H(+) [RHEA:15053]

Sub-pathway: N(2)-formyl-N(1)-(5-phospho-D-ribosyl)glycinamide from N(1)-(5-phospho-D-ribosyl)glycinamide (formate route)
Step 1 of 1: phosphoribosylglycinamide formyltransferase 2 (EC 6.3.1.21). Genes: purT (SAMN04487850_1297, A0A1I0NS60)
  N(1)-(5-phospho-beta-D-ribosyl)glycinamide + formate + ATP = N(2)-formyl-N(1)-(5-phospho-beta-D-ribosyl)glycinamide + ADP + phosphate + H(+) [RHEA:24829]

Sub-pathway: 5-amino-1-(5-phospho-D-ribosyl)imidazole from N(2)-formyl-N(1)-(5-phospho-D-ribosyl)glycinamide
Step 1 of 2: phosphoribosylformylglycinamidine synthase (EC 6.3.5.3). Genes: purL (SAMN04487850_2416, A0A1I0QFH4)
  N(2)-formyl-N(1)-(5-phospho-beta-D-ribosyl)glycinamide + L-glutamine + ATP + H2O = 2-formamido-N(1)-(5-O-phospho-beta-D-ribosyl)acetamidine + L-glutamate + ADP + phosphate + H(+) [RHEA:17129]
Step 2 of 2: phosphoribosylformylglycinamidine cyclo-ligase (EC 6.3.3.1). Genes: SAMN04487850_0067 (A0A1I0LXS7)
  2-formamido-N(1)-(5-O-phospho-beta-D-ribosyl)acetamidine + ATP = 5-amino-1-(5-phospho-beta-D-ribosyl)imidazole + ADP + phosphate + H(+) [RHEA:23032]

Sub-pathway: 5-amino-1-(5-phospho-D-ribosyl)imidazole-4-carboxylate from 5-amino-1-(5-phospho-D-ribosyl)imidazole (N5-CAIR route)
Step 2 of 2: 5-(carboxyamino)imidazole ribonucleotide mutase (EC 5.4.99.18). Genes: purE (SAMN04487850_2279, A0A1I0QAA6)
  5-carboxyamino-1-(5-phospho-D-ribosyl)imidazole + H(+) = 5-amino-1-(5-phospho-D-ribosyl)imidazole-4-carboxylate [RHEA:13193]

Sub-pathway: 5-amino-1-(5-phospho-D-ribosyl)imidazole-4-carboxamide from 5-amino-1-(5-phospho-D-ribosyl)imidazole-4-carboxylate
Step 1 of 2: phosphoribosylaminoimidazolesuccinocarboxamide synthase (EC 6.3.2.6). Genes: purC (SAMN04487850_0070, A0A1I0LXL3)
  5-amino-1-(5-phospho-D-ribosyl)imidazole-4-carboxylate + L-aspartate + ATP = (2S)-2-[5-amino-1-(5-phospho-beta-D-ribosyl)imidazole-4-carboxamido]succinate + ADP + phosphate + 2 H(+) [RHEA:22628]
Step 2 of 2: adenylosuccinate lyase (EC 4.3.2.2). Genes: SAMN04487850_1756 (A0A1I0PGQ4)
  (2S)-2-[5-amino-1-(5-phospho-beta-D-ribosyl)imidazole-4-carboxamido]succinate = 5-amino-1-(5-phospho-beta-D-ribosyl)imidazole-4-carboxamide + fumarate [RHEA:23920]
  N(6)-(1,2-dicarboxyethyl)-AMP = fumarate + AMP [RHEA:16853]

Sub-pathway: formate from 10-formyl-5,6,7,8-tetrahydrofolate
Step 1 of 1: formyltetrahydrofolate deformylase (EC 3.5.1.10). Genes: purU (SAMN04487850_0167, A0A1I0M0T2)
  (6R)-10-formyltetrahydrofolate + H2O = (6S)-5,6,7,8-tetrahydrofolate + formate + H(+) [RHEA:19833]

Pathway: IMP biosynthesis via de novo pathway (purine metabolism) in Prevotella aff. ruminicola Tc2-24.
